# Folate transport and metabolism - Actinokineospora auranticolor
KEGG pathway aaur04981
Organism: Actinokineospora auranticolor (Prokaryotes > Bacteria > Actinomycetota > Actinokineospora)
Projected from a reference pathway through KEGG orthologs, so not all of it need apply to this organism.
Only part of this genome's gene assignments is listed here.
Class: Organismal Systems > Digestive system

[Genes]
- metH (V5P93_002617): 5-methyltetrahydrofolate--homocysteine methyltransferase [K00548; EC 2.1.1.13]
- glyA (V5P93_000378): glycine hydroxymethyltransferase [K00600; EC 2.1.2.1]
- glyA (V5P93_004083): glycine hydroxymethyltransferase [K00600; EC 2.1.2.1]
- glyA (V5P93_005277): glycine hydroxymethyltransferase [K00600; EC 2.1.2.1]
